Pyridoxine 5'-phosphate biosynthesis in Pseudobdellovibrio exovorus JSS

Class: Cofactor biosynthesis. Proteins placed by automatic annotation (unreviewed entries).

Sub-pathway: pyridoxine 5'-phosphate from D-erythrose 4-phosphate
Step 5 of 5: pyridoxine 5'-phosphate synthase (EC 2.6.99.2). Genes: pdxJ (A11Q_1369, M4VAT9)
  3-amino-2-oxopropyl phosphate + 1-deoxy-D-xylulose 5-phosphate = pyridoxine 5'-phosphate + phosphate + 2 H2O + H(+) [RHEA:15265]
